A KEGG organism pathway
Organism: Rossellomorea vietnamensis (Prokaryotes > Bacteria > Bacilli > Rossellomorea)
The steps and any description are KEGG's general ones. This genome's genes are matched to them by orthology.

Reaction sequence 1
Step 1: L-Valine <=> 3-Methyl-2-oxobutanoic acid. L-Valine + 2-Oxoglutarate <=> 3-Methyl-2-oxobutanoic acid + L-Glutamate (R01214, EC 2.6.1.42). Catalysed by branched-chain amino acid aminotransferase: ilvE (FHE72_02705).
Step 2: 3-Methyl-2-oxobutanoic acid => 2-Dehydropantoate. 5,10-Methylenetetrahydrofolate + 3-Methyl-2-oxobutanoic acid + H2O <=> Tetrahydrofolate + 2-Dehydropantoate (R01226, EC 2.1.2.11). Catalysed by 3-methyl-2-oxobutanoate hydroxymethyltransferase: panB (FHE72_13840).
Step 3: 2-Dehydropantoate <=> (R)-Pantoate. (R)-Pantoate + NADP+ <=> 2-Dehydropantoate + NADPH + H+ (R02472, EC 1.1.1.169). Catalysed by 2-dehydropantoate 2-reductase: FHE72_06245, FHE72_09305.
Step 4: New starting compound: L-Aspartate => beta-Alanine. L-Aspartate <=> beta-Alanine + CO2 (R00489, EC 4.1.1.11). Catalysed by aspartate 1-decarboxylase: panD (FHE72_13830).
Step 5: (R)-Pantoate + beta-Alanine => Pantothenate. ATP + (R)-Pantoate + beta-Alanine <=> AMP + Diphosphate + Pantothenate (R02473, EC 6.3.2.1). Catalysed by pantoate--beta-alanine ligase: FHE72_13835.

Reaction sequence 2
Step 1: Pantothenate => D-4'-Phosphopantothenate. ATP + Pantothenate <=> ADP + D-4'-Phosphopantothenate (R03018, EC 2.7.1.33). Catalysed by type III pantothenate kinase: FHE72_00445.
Step 2: D-4'-Phosphopantothenate => (R)-4'-Phosphopantothenoyl-L-cysteine. CTP + D-4'-Phosphopantothenate + L-Cysteine <=> CMP + Diphosphate + (R)-4'-Phosphopantothenoyl-L-cysteine (R04231, EC 6.3.2.5). Catalysed by phosphopantothenoylcysteine decarboxylase / phosphopantothenate---cysteine ligase: coaBC (FHE72_09545).
Step 3: (R)-4'-Phosphopantothenoyl-L-cysteine => Pantetheine 4'-phosphate. (R)-4'-Phosphopantothenoyl-L-cysteine <=> Pantetheine 4'-phosphate + CO2 (R03269, EC 4.1.1.36). Catalysed by phosphopantothenoylcysteine decarboxylase / phosphopantothenate---cysteine ligase: coaBC.
Step 4: Pantetheine 4'-phosphate <=> Dephospho-CoA. ATP + Pantetheine 4'-phosphate <=> Diphosphate + Dephospho-CoA (R03035, EC 2.7.7.3). Catalysed by pantetheine-phosphate adenylyltransferase: coaD (FHE72_09240).
Step 5: Dephospho-CoA => CoA. ATP + Dephospho-CoA <=> ADP + CoA (R00130, EC 2.7.1.24). Catalysed by dephospho-CoA kinase: FHE72_16465.

Further reactions
- 3-Aminopropanal => beta-Alanine. 3-Aminopropanal + NAD+ + H2O <=> beta-Alanine + NADH + H+ (R00904, EC 1.2.1.3). Catalysed by aldehyde dehydrogenase (NAD+): FHE72_02605, FHE72_12790, FHE72_19385.
- CoA + Apo-[acyl-carrier protein] => Acyl-carrier protein + Adenosine 3',5'-bisphosphate. CoA + Apo-[acyl-carrier protein] <=> Adenosine 3',5'-bisphosphate + Acyl-carrier protein (R01625, EC 2.7.8.7, 2.7.8.-). Catalysed by holo-[acyl-carrier protein] synthase: FHE72_01675; 4'-phosphopantetheinyl transferase: FHE72_04480.
- Pyruvate => (S)-2-Acetolactate. (S)-2-Acetolactate + CO2 <=> 2 Pyruvate (R00226, EC 2.2.1.6). Catalysed by acetolactate synthase I/II/III large subunit: ilvB (FHE72_02715); acetolactate synthase I/III small subunit: ilvN (FHE72_02720).
- (S)-2-Acetolactate => (R)-2,3-Dihydroxy-3-methylbutanoate. (R)-2,3-Dihydroxy-3-methylbutanoate + NADP+ <=> (S)-2-Acetolactate + NADPH + H+ (R04439, EC 1.1.1.86). Catalysed by ketol-acid reductoisomerase: ilvC (FHE72_02725).
- 5,6-Dihydrouracil <=> Uracil. 5,6-Dihydrouracil + NAD+ <=> Uracil + NADH + H+ (R00977, EC 1.3.1.1). Catalysed by dihydropyrimidine dehydrogenase (NAD+) subunit PreT: FHE72_10365; dihydropyrimidine dehydrogenase (NAD+) subunit PreA: preA (FHE72_10370).
- 3-Ureidopropionate => beta-Alanine. 3-Ureidopropionate + H2O <=> beta-Alanine + CO2 + Ammonia (R00905, EC 3.5.1.6). Catalysed by beta-ureidopropionase: FHE72_10360; beta-ureidopropionase / N-carbamoyl-L-amino-acid hydrolase: FHE72_11240.
- Pantetheine => Pantetheine 4'-phosphate. ATP + Pantetheine <=> ADP + Pantetheine 4'-phosphate (R02971, EC 2.7.1.33). Catalysed by type III pantothenate kinase: FHE72_00445.
- N-((R)-Pantothenoyl)-L-cysteine => (R)-4'-Phosphopantothenoyl-L-cysteine. ATP + N-((R)-Pantothenoyl)-L-cysteine <=> ADP + (R)-4'-Phosphopantothenoyl-L-cysteine (R04391, EC 2.7.1.33). Catalysed by type III pantothenate kinase: FHE72_00445.

Name of this pathway: Pantothenate and CoA biosynthesis - Rossellomorea vietnamensis
KEGG pathway bvq00770
Class: Metabolism > Metabolism of cofactors and vitamins

Modules complete in this genome
- Pantothenate biosynthesis, valine/L-aspartate => pantothenate (M00119)
- Coenzyme A biosynthesis, pantothenate => CoA (M00120)
